UMP biosynthesis via salvage pathway in Neogobius melanostomus

Class: Pyrimidine metabolism. Proteins placed by automatic annotation (unreviewed entries).

Sub-pathway: UMP from uridine
Step 1 of 1: uridine/cytidine kinase (EC 2.7.1.48). Genes: ENSNMLG00000009063.1 (A0A8C6T040), ENSNMLG00000009660.1 (A0A8C6T1A5), ENSNMLG00000016474.1 (A0A8C6TUZ2), ENSNMLG00000018898.1 (A0A8C6U589)
  uridine + ATP = UMP + ADP + H(+) [RHEA:16825]
  cytidine + ATP = CMP + ADP + H(+) [RHEA:24674]
Step 1 of 1: uridine/cytidine kinase (EC 2.7.1.48). Genes: ENSNMLG00000009660.1 (A0A8C6T103), ENSNMLG00000016474.1 (A0A8C6TVG5), ENSNMLG00000002062.1 (A0A8C6WFD5), ENSNMLG00000009063.1 (A0A8C6WKL6)
  cytidine + ATP = CMP + ADP + H(+) [RHEA:24674]
  uridine + ATP = UMP + ADP + H(+) [RHEA:16825]

Sub-pathway: uracil from uridine (phosphorylase route)
Step 1 of 1: uridine phosphorylase (EC 2.4.2.3); pyrimidine-nucleoside phosphorylase (EC 2.4.2.2). Genes: ENSNMLG00000007890.1 (A0A8C6SVE8), ENSNMLG00000026615.1 (A0A8C6V7A8)
  uridine + phosphate = alpha-D-ribose 1-phosphate + uracil [RHEA:24388]
